# Taurine and hypotaurine metabolism - Burkholderia seminalis
KEGG pathway bsem00430
Organism: Burkholderia seminalis (Prokaryotes > Bacteria > Betaproteobacteria > Burkholderia)
Derived from the reference map by orthology, which does not show that the pathway is active here.
Class: Metabolism > Metabolism of other amino acids

Phosphate acetyltransferase-acetate kinase pathway, acetyl-CoA => acetate (module M00579, complete in this genome):
1) Acetyl-CoA <=> Acetyl phosphate. Acetyl-CoA + Orthophosphate <=> CoA + Acetyl phosphate (R00230, EC 2.3.1.8). Catalysed by phosphate acetyltransferase: WJ12_16215, WJ12_16460.
2) Acetyl phosphate <=> Acetate. ATP + Acetate <=> ADP + Acetyl phosphate (R00315, EC 2.7.2.1). Catalysed by acetate kinase: WJ12_16190, WJ12_16455.

Further reactions:
* 2-Oxoglutarate + Taurine => L-Glutamate + Sulfoacetaldehyde. Taurine + 2-Oxoglutarate <=> Sulfoacetaldehyde + L-Glutamate (R01684, EC 2.6.1.55). Catalysed by taurine---2-oxoglutarate transaminase: WJ12_17340.
* L-Glutamate => 2-Oxoglutarate. L-Glutamate + NAD+ + H2O <=> 2-Oxoglutarate + Ammonia + NADH + H+ (R00243, EC 1.4.1.2). Catalysed by glutamate dehydrogenase: WJ12_29255.
* Taurine => 5-L-Glutamyl-taurine. (5-L-Glutamyl)-peptide + Taurine <=> Peptide + 5-L-Glutamyl-taurine (R01687, EC 2.3.2.2). Catalysed by gamma-glutamyltranspeptidase / glutathione hydrolase: WJ12_29620, WJ12_26375, WJ12_13415, WJ12_14475, WJ12_18790, WJ12_19185.
* L-Alanine <=> Pyruvate. L-Alanine + NAD+ + H2O <=> Pyruvate + Ammonia + NADH + H+ (R00396, EC 1.4.1.1). Catalysed by alanine dehydrogenase: WJ12_26570.

Modules complete in this genome:
* Phosphate acetyltransferase-acetate kinase pathway, acetyl-CoA => acetate (M00579)
